One subsystem of Gut microbiome atlas model msp_1389, a genome-scale metabolic model of unclassified Anaeroplasmataceae (metagenomic species pangenome msp_1389): 13 reactions.
The model file names no subsystems; reactions are grouped by the subsystem or pathway that their identifiers have in BiGG, VMH, KEGG or MetaCyc, so a group may be only a fragment of its pathway.

- ATP + NAD => NADP + ADP in the cytosol. ATP:NAD+ 2'-phosphotransferase (EC 2.7.1.23), no gene assigned.
- NAD + NADPH <=> NADH + NADP in the cytosol. NADPH:NAD+ oxidoreductase (B-specific) (EC 1.6.1.1, 1.6.1.2), no gene assigned.
- ATP + Nicotinamide ribonucleotide <=> NAD + PPi in the cytosol. ATP:nicotinamide-nucleotide adenylyltransferase (EC 2.7.7.1, 2.7.7.18), no gene assigned.
- O2 + L-Aspartate => H2O2 + H+ + Iminoaspartate in the cytosol. L-aspartate oxidase (EC 1.4.3.16), no gene assigned.
- H2O + Nicotinamide ribonucleotide => NH3 + Nicotinate ribonucleotide in the cytosol. Nicotinamide-D-ribonucleotide amidohydrolase (EC 3.5.1.42), no gene assigned.
- PPi + Nicotinate ribonucleotide <=> H+ + PRPP + Niacin in the cytosol. Nicotinate D-ribonucleotide:pyrophosphate phosphoribosyltransferase (EC 2.4.2.11), no gene assigned.
- Phosphate + Nicotinate D-ribonucleoside <=> Niacin + Ribose 1-phosphate in the cytosol. Nicotinate D-ribonucleoside:orthophosphate ribosyltransferase (EC 2.4.2.1), no gene assigned.
- Phosphate + N-Ribosylnicotinamide <=> Nicotinamide + Ribose 1-phosphate in the cytosol. N-Ribosylnicotinamide:orthophosphate ribosyltransferase (EC 2.4.2.1), no gene assigned.
- H2O + Nicotinamide => NH3 + Niacin in the cytosol. Nicotinamide amidohydrolase (EC 3.5.1.19), no gene assigned.
- ATP + Nicotinate ribonucleotide <=> PPi + Deamido-NAD in the cytosol. ATP:nicotinamide-nucleotide adenylyltransferase (EC 2.7.7.1, 2.7.7.18), no gene assigned.
- H2O + ATP + L-Glutamine + Deamido-NAD => NAD + PPi + AMP + L-Glutamate in the cytosol. Deamido-NAD+:L-glutamine amido-ligase (AMP-forming) (EC 6.3.5.1), no gene assigned.
- H2O + Nicotinate ribonucleotide => Phosphate + H+ + Nicotinate D-ribonucleoside in the cytosol. Nicotinate D-ribonucleotide phosphohydrolase (EC 3.1.3.5), no gene assigned.
- H2O + Nicotinamide ribonucleotide => Phosphate + H+ + N-Ribosylnicotinamide in the cytosol. Nicotinamide ribonucleotide phosphohydrolase (EC 3.1.3.5), no gene assigned.

Subsystem: Nicotinate and nicotinamide metabolism